One subsystem of KBase model GCF_000327505.1, a genome-scale metabolic model of Candidatus Aciduliprofundum sp. MAR08-339: 9 reactions and 8 genes.
The model file names no subsystems; reactions are grouped by the subsystem or pathway that their identifiers have in BiGG, VMH, KEGG or MetaCyc, so a group may be only a fragment of its pathway.

1. Nicotinamide amidohydrolase, EC 3.5.1.19, 3.5.1.4
   H2O + Nicotinamide -> NH3 + Niacin  (cytosol)
   Genes: ACIM339_RS06165

2. Nicotinate D-ribonucleotide:diphosphate phosphoribosyltransferase, EC 2.4.2.11
   PPi + Nicotinate ribonucleotide <-> PRPP + Niacin  (cytosol)
   Genes: ACIM339_RS06160

3. Nicotinate-nucleotide:pyrophosphate phosphoribosyltransferase (carboxylating), EC 2.4.2.19
   H+ + PRPP + Quinolinate -> CO2 + PPi + Nicotinate ribonucleotide  (cytosol)
   Genes: nadC

4. ATP:nicotinamide-nucleotide adenylyltransferase, EC 2.7.7.1, 2.7.7.18
   ATP + Nicotinate ribonucleotide -> PPi + Deamido-NAD  (cytosol)

5. deamido-NAD+:ammonia ligase (AMP-forming), EC 6.3.1.5, 6.3.5.1
   ATP + NH3 + Deamido-NAD -> NAD + PPi + AMP + 2 H+  (cytosol)
   Genes: ACIM339_RS07330

6. ATP:nicotinamide-nucleotide adenylyltransferase, EC 2.7.7.1, 2.7.7.18
   ATP + Nicotinamide ribonucleotide <-> NAD + PPi  (cytosol)
   Genes: ACIM339_RS01105

7. ATP:NAD+ 2'-phosphotransferase, EC 2.7.1.23
   ATP + NAD <-> NADP + ADP + H+  (cytosol)
   Genes: ACIM339_RS04705

8. L-aspartate:oxygen oxidoreductase, EC 1.4.3.16
   O2 + L-Aspartate -> H2O2 + H+ + Iminoaspartate  (cytosol)
   Genes: ACIM339_RS05540

9. glycerone phosphate:iminosuccinate alkyltransferase (cyclizing), EC 2.5.1.72
   Glycerone-phosphate + Iminoaspartate -> 2 H2O + Phosphate + Quinolinate  (cytosol)
   Genes: nadA

Subsystem: Nicotinate and nicotinamide metabolism